MapMan bin: Phytohormone action > cytokinin > conjugation and degradation > cytokinin dehydrogenase
Species: Cucumis sativus L.
Database: MapMan bin assignment (PLAZA 5.0)
Identifier: 11.4.3.2
Parent bin: Phytohormone action > cytokinin > conjugation and degradation

Genes assigned to this bin (8):
CsaV3_1G040500, CsaV3_1G040510, CsaV3_2G001450, CsaV3_2G029070, CsaV3_3G040790, CsaV3_4G027750, CsaV3_4G036030, CsaV3_5G006200
